L-alanine degradation II (to D-lactate)

Organism: Zea mays NC350
Source: MaizeGDB_E2P2_NC350 E2P2 pathway table (computationally predicted pathway/genome database)

Identifier: ALACAT2-PWY
Pathway class: L-alanine Degradation
Evidence in the reference record: computational

Summary (from the reference record of this pathway):
Summary from MetaCyc: Some anaerobic bacteria can ferment amino acids. [Clostridium] propionicum can ferment L-alanine as shown in this pathway and the associated pathway link. The amino group of L-alanine is transferred to 2-oxoglutarate, resulting in the formation of pyruvate and L-glutamate. 2-oxoglutarate is regenerated by NAD-dependent glutamate dehydrogenase, producing ammonia. pyruvate is reduced to (R)-lactate ((R)-lactate), which is subsequently reduced to propanoate. Pyruvate can also be oxidized to acetate and CO2 [PMID 6586495, 12603323, 11784332]. For information about the full pathway, see L-alanine fermentation to propanoate and acetate.

Reactions in order:
1. L-alanine + 2-oxoglutarate <=> pyruvate + L-glutamate (EC 2.6.1.2; ALANINE-AMINOTRANSFERASE-RXN)
   enzyme: alanine transaminase, encoded by Zm00036ab028530, Zm00036ab049820, Zm00036ab112790, Zm00036ab121260, Zm00036ab229180, Zm00036ab229190, Zm00036ab242880, Zm00036ab307610, Zm00036ab323540, Zm00036ab337730
2. L-glutamate + H2O + NAD+ => 2-oxoglutarate + ammonium + NADH + H+ (EC 1.4.1.2; GLUTAMATE-DEHYDROGENASE-RXN)
   enzyme: glutamate dehydrogenase, encoded by Zm00036ab062480
3. pyruvate + NADH + H+ <=> (R)-lactate + NAD+ (EC 1.1.1.28; DLACTDEHYDROGNAD-RXN)
   no enzyme is linked to this step in the database
   follows step 1

Genes (11): Zm00036ab028530, Zm00036ab049820, Zm00036ab112790, Zm00036ab121260, Zm00036ab229180, Zm00036ab229190, Zm00036ab242880, Zm00036ab307610, Zm00036ab323540, Zm00036ab337730, Zm00036ab062480
